N(7)-methylguanine-tRNA biosynthesis in Nyssa sinensis

Class: tRNA modification. Proteins placed by automatic annotation (unreviewed entries).

Member: tRNA (guanine(46)-N(7))-methyltransferase (EC 2.1.1.33). Genes: F0562_019558 (A0A5J5BPI5)
  guanosine(46) in tRNA + S-adenosyl-L-methionine = N(7)-methylguanosine(46) in tRNA + S-adenosyl-L-homocysteine [RHEA:42708]
Other members. Genes: F0562_002527 (A0A5J5C644)
